A KEGG organism pathway
Organism: Stieleria magnilauensis (Prokaryotes > Bacteria > Planctomycetota > Stieleria)
Derived from the reference map by orthology, which does not show that the pathway is active here.
Only part of this genome's gene assignments is listed here.

Reactions
  UDP-N-acetyl-3-(1-carboxyvinyl)-D-glucosamine => UDP-N-acetylmuramate. UDP-N-acetylmuramate + NAD+ <=> UDP-N-acetyl-3-(1-carboxyvinyl)-D-glucosamine + NADH + H+ (R03191, EC 1.3.1.98). Catalysed by UDP-N-acetylmuramate dehydrogenase: murB (TBK1r_50120).
  UDP-N-acetyl-3-(1-carboxyvinyl)-D-glucosamine => UDP-N-acetylmuramate. UDP-N-acetylmuramate + NADP+ <=> UDP-N-acetyl-3-(1-carboxyvinyl)-D-glucosamine + NADPH + H+ (R03192, EC 1.3.1.98). Catalysed by UDP-N-acetylmuramate dehydrogenase: murB.
  di-trans,poly-cis-Undecaprenyl diphosphate => di-trans,poly-cis-Undecaprenyl phosphate. di-trans,poly-cis-Undecaprenyl diphosphate + H2O <=> di-trans,poly-cis-Undecaprenyl phosphate + Orthophosphate (R05627, EC 3.6.1.27). Catalysed by undecaprenyl-diphosphatase: uppP (TBK1r_13580).

The pathway described above: Peptidoglycan biosynthesis - Stieleria magnilauensis
KEGG pathway smae00550
Class: Metabolism > Glycan biosynthesis and metabolism

Peptidoglycan is a macromolecule made of long aminosugar strands cross-linked by short peptides. It forms the cell wall in bacteria surrounding the cytoplasmic membrane. The glycan strands are typically comprised of repeating N-acetylglucosamine (GlcNAc) and N-acetylmuramic acid (MurNAc) disaccharides. Each MurNAc is linked to a peptide of three to five amino acid residues. Disaccharide subunits are first assembled on the cytoplasmic side of the bacterial membrane on a polyisoprenoid anchor (lipid I and II). Polymerization of disaccharide subunits by transglycosylases and cross-linking of glycan strands by transpeptidases occur on the other side of the membrane. Bacterial cell wall biosynthesis inhibitors form a major class of antibiotics.
